Organism: Musa acuminata
Source: MapMan bin assignment (PLAZA 5.0)

Genes assigned to this bin (5):
Ma01_g22900, Ma02_g01340, Ma02_g04170, Ma05_g29430, Ma08_g06470

MapMan bin: Protein homeostasis > ubiquitin-proteasome system > ubiquitin-fold protein conjugation > ubiquitin conjugation (ubiquitylation) > ubiquitin-ligase E3 activities > RING-domain E3 ligase activities > RING-H2-class ligase activities > ubiquitin protein ligase (RFI2)
Identifier: 19.2.2.1.4.3.3.6
Parent bin: Protein homeostasis > ubiquitin-proteasome system > ubiquitin-fold protein conjugation > ubiquitin conjugation (ubiquitylation) > ubiquitin-ligase E3 activities > RING-domain E3 ligase activities > RING-H2-class ligase activities
